Gut microbiome atlas model msp_0444: Sulfur metabolism
Organism: unclassified Ruminococcaceae (metagenomic species pangenome msp_0444)
6 reactions.
The model file names no subsystems; reactions are grouped by the subsystem or pathway that their identifiers have in BiGG, VMH, KEGG or MetaCyc, so a group may be only a fragment of its pathway.

reaction | equation | compartment | EC | gene rule | PMID
rxn00360: 3'-Phospho-5'-adenylyl sulfate 3'(2')-phosphohydrolase | H2O + 3-phosphoadenylylsulfate -> Phosphate + H+ + APS | cytosol | 3.1.3.7 | - | -
rxn11934: AMP,sulfite:(FAD) oxidoreductase | APS + FADH2 -> FAD + AMP + Sulfite | cytosol | 1.8.99.2 | - | -
rxn00383: Sulfite:oxygen oxidoreductase | H2O + O2 + Sulfite -> H2O2 + Sulfate + H+ | cytosol | 1.8.3.1 | - | -
rxn00623: hydrogen-sulfide:NADP+ oxidoreductase | 3 NADPH + 4 H+ + Sulfite -> 3 H2O + 3 NADP + H2S | cytosol | 1.8.1.2, 1.8.2.2 | - | -
rxn14057: Hydrogen-sulfide:ferredoxin oxidoreductase | 6 H+ + Sulfite + 6 Reducedferredoxin -> 3 H2O + H2S + 6 Oxidizedferredoxin | cytosol | 1.8.7.1 | - | -
rxn00565: Sulfur:oxygen oxidoreductase | H2O + O2 + S -> H+ + Sulfite | cytosol | 1.13.11.18 | - | -